Organism: Saccharopolyspora flava. Proteins placed by automatic annotation (unreviewed entries).

Sub-pathway: prephenate from chorismate
Step 1 of 1: chorismate mutase (EC 5.4.99.5). Genes: SAMN05660874_01347 (A0A1I6Q3B2)
  chorismate = prephenate [RHEA:13897]

Pathway: prephenate biosynthesis (metabolic intermediate biosynthesis) in Saccharopolyspora flava.
